Glycogen biosynthesis in Solihabitans fulvus

Class: Glycan biosynthesis. Proteins placed by automatic annotation (unreviewed entries).

Member: glucose-1-phosphate adenylyltransferase (EC 2.7.7.27). Genes: glgC (F0L68_08655, A0A5B2XMA8)
  alpha-D-glucose 1-phosphate + ATP + H(+) = ADP-alpha-D-glucose + diphosphate [RHEA:12120]
Member: maltokinase (EC 2.7.1.175). Genes: F0L68_21505 (A0A5B2X8P0)
  D-maltose + ATP = alpha-maltose 1-phosphate + ADP + H(+) [RHEA:31915]
Other members. Genes: glgB (F0L68_21500, A0A5B2X8D0)
